Purine and Pyrimidine Biosynthesis in Deinococcus apachensis DSM 19763
Subsystem of EMBL GEMs Deinococcus apachensis DSM 19763, a genome-scale metabolic model of Deinococcus apachensis DSM 19763. It holds 23 reactions and 21 genes.
The model file names no subsystems; reactions are grouped by the subsystem or pathway that their identifiers have in BiGG, VMH, KEGG or MetaCyc, so a group may be only a fragment of its pathway.

- L-Aspartate + GTP + IMP → N6-(1,2-Dicarboxyethyl)-AMP + GDP + 2 H+ + Phosphate in the cytosol. Adenylosuccinate synthase (EC 6.3.4.4), encoded by WP_019586378.1.
- N6-(1,2-Dicarboxyethyl)-AMP ⇌ AMP + Fumarate in the cytosol. Adenylsuccinate lyase (EC 4.3.2.2), encoded by WP_019584768.1.
- (S)-2-[5-Amino-1-(5-phospho-D-ribosyl)imidazole-4-carboxamido]succinate ⇌ 5-Amino-1-(5-Phospho-D-ribosyl)imidazole-4-carboxamide + Fumarate in the cytosol. Adenylosuccinate lyase (EC 4.3.2.2), encoded by WP_019584768.1.
- 10-Formyltetrahydrofolate + 5-Amino-1-(5-Phospho-D-ribosyl)imidazole-4-carboxamide ⇌ 5-Formamido-1-(5-phospho-D-ribosyl)imidazole-4-carboxamide + 5,6,7,8-Tetrahydrofolate in the cytosol. Phosphoribosylaminoimidazolecarboxamide formyltransferase (EC 2.1.2.3), encoded by WP_019584983.1.
- H2O + IMP ⇌ 5-Formamido-1-(5-phospho-D-ribosyl)imidazole-4-carboxamide in the cytosol. IMP cyclohydrolase (EC 3.5.4.10), encoded by WP_019584983.1.
- 10-Formyltetrahydrofolate + N1-(5-Phospho-D-ribosyl)glycinamide ⇌ N2-Formyl-N1-(5-phospho-D-ribosyl)glycinamide + H+ + 5,6,7,8-Tetrahydrofolate in the cytosol. Phosphoribosylglycinamide formyltransferase (EC 2.1.2.2), encoded by WP_019585077.1.
- ATP + N2-Formyl-N1-(5-phospho-D-ribosyl)glycinamide + L-Glutamine + H2O → ADP + 2-(Formamido)-N1-(5-phospho-D-ribosyl)acetamidine + L-Glutamate + H+ + Phosphate in the cytosol. Phosphoribosylformylglycinamidine synthase (EC 6.3.5.3), encoded by WP_019587129.1 or WP_019587131.1.
- ATP + 2-(Formamido)-N1-(5-phospho-D-ribosyl)acetamidine → ADP + 5-amino-1-(5-phospho-D-ribosyl)imidazole + 2 H+ + Phosphate in the cytosol. Phosphoribosylaminoimidazole synthase (EC 6.3.3.1), encoded by WP_019585099.1.
- L-Aspartate + Carbamoyl phosphate → N-Carbamoyl-L-aspartate + H+ + Phosphate in the cytosol. Aspartate carbamoyltransferase (EC 2.1.3.2), encoded by WP_019584997.1.
- (S)-Dihydroorotate + H2O ⇌ N-Carbamoyl-L-aspartate + H+ in the cytosol. Dihydroorotase (EC 3.5.2.3), encoded by WP_019584998.1.
- ATP + L-Glutamine + H2O + UTP → ADP + CTP + L-Glutamate + 2 H+ + Phosphate in the cytosol. CTP synthase (glutamine) (EC 6.3.4.2), encoded by WP_019588259.1.
- (S)-Dihydroorotate + Ubiquinone-8 → Orotate + Ubiquinol-8 in the cytosol. Dihydoorotic acid dehydrogenase (quinone8), encoded by WP_019585000.1.
- Orotidine 5'-phosphate + Diphosphate ⇌ Orotate + 5-Phospho-alpha-D-ribose 1-diphosphate in the cytosol. Orotate phosphoribosyltransferase (EC 2.4.2.10), encoded by WP_019587174.1 or WP_019588251.1.
- L-Glutamine + H2O + 5-Phospho-alpha-D-ribose 1-diphosphate → L-Glutamate + Diphosphate + 5-Phospho-beta-D-ribosylamine in the cytosol. Glutamine phosphoribosyldiphosphate amidotransferase (EC 2.4.2.14), encoded by WP_019587132.1.
- ATP + Glycine + 5-Phospho-beta-D-ribosylamine ⇌ ADP + N1-(5-Phospho-D-ribosyl)glycinamide + H+ + Phosphate in the cytosol. Phosphoribosylglycinamide synthase (EC 6.3.4.13), encoded by WP_019588335.1.
- (S)-Dihydroorotate + Menaquinone 8 → Menaquinol 8 + Orotate in the cytosol. Dihydroorotic acid (menaquinone-8), encoded by WP_019585000.1.
- (S)-Dihydroorotate + O2 → Hydrogen peroxide + Orotate in the cytosol. Dihydoorotic acid dehydrogenase  irreversible (EC 1.3.99.11), encoded by WP_019585000.1.
- H2O + IMP + NAD+ → H+ + NADH + Xanthosine 5'-phosphate in the cytosol. IMP dehydrogenase (EC 1.1.1.205), encoded by WP_019585371.1 or WP_026332641.1.
- ATP + Ammonium + Xanthosine 5'-phosphate → AMP + GMP + 2 H+ + Diphosphate in the cytosol. GMP synthase (EC 6.3.5.2), encoded by WP_019586864.1.
- DATP + GMP ⇌ DADP + GDP in the cytosol. Guanylate kinase  GMPdATP (EC 2.7.4.8), encoded by WP_040383497.1.
- ATP + L-Glutamine + H2O + Xanthosine 5'-phosphate → AMP + L-Glutamate + GMP + 2 H+ + Diphosphate in the cytosol. GMP synthase (EC 6.3.5.2), encoded by WP_019586864.1.
- H+ + Orotidine 5'-phosphate → CO2 + UMP in the cytosol. Orotidine-5'-phosphate decarboxylase (EC 4.1.1.23), encoded by WP_019585862.1.
- 5-amino-1-(5-phospho-D-ribosyl)imidazole-4-carboxylate + L-Aspartate + ATP → (S)-2-[5-Amino-1-(5-phospho-D-ribosyl)imidazole-4-carboxamido]succinate + ADP + H+ + Phosphate in the cytosol. Phosphoribosylaminoimidazolesuccinocarboxamide synthase (EC 6.3.2.6), encoded by WP_019587127.1.

Genes: WP_019584768.1, WP_019586378.1, WP_019584983.1, WP_019584997.1, WP_019588259.1, WP_019585000.1, WP_019584998.1, WP_019585077.1, WP_040383497.1, WP_019587132.1, WP_019586864.1, WP_019585371.1, WP_026332641.1, WP_019585862.1, WP_019587174.1, WP_019588251.1, WP_019588335.1, WP_019585099.1, WP_019587127.1, WP_019587129.1, WP_019587131.1